Organism: Dictyostelium discoideum

Inferred computationally, by protein orthology, from the curated human pathway; names of forms and residue numbers follow that pathway's proteins.

Steps in order:

Step 1: HSP70 binds to HSP40:nascent protein
HSP70:ATP + HSP40:nascent protein => HSP40:HSP70:ATP:nascent protein
Location: cytosol
Where:
  HSP70:ATP = complex of HSP70 proteins, ATP
  HSP70 proteins = any of Homologues of HSPA8, hspB(2-641), Homologues of HSPA1L, Homologues of HSPA2
  Homologues of HSPA8 = any of hspB(2-646), HSPA8 (DDB_G0293678), HSPA8 (DDB_G0293674), HSPA8 (DDB_G0285709), HSPA8 (hspE-1)
  Homologues of HSPA1L = any of hspB(1-641), HSPA1L (DDB_G0293678), HSPA1L (DDB_G0293674), HSPA1L (DDB_G0285709), hspE-2 (hspE-1)(1-641)
  Homologues of HSPA2 = any of hspB(1-639), HSPA2 (DDB_G0293678), HSPA2 (DDB_G0293674), HSPA2 (DDB_G0285709), HSPA2 (hspE-1)
  HSP40:nascent protein = complex of nascent polypeptide with signal sequence, HSP40s
  HSP40s = any of DNAJA4 dimer, DNAJA1 dimer, DNAJA2 dimer
  DNAJA4 dimer = complex of 2 Homologues of DNAJA4
  Homologues of DNAJA4 = any of DNAJA4 (dnaja1), ddj1(1-394)
  DNAJA1 dimer = complex of 2 ddj1(1-394)
  DNAJA2 dimer = complex of 2 Homologues of DNAJA2
  Homologues of DNAJA2 = any of DNAJA2 (dnaja1), ddj1(1-409)
  HSP40:HSP70:ATP:nascent protein = complex of nascent polypeptide with signal sequence, HSP70 proteins, HSP40s, ATP
PMID: 25058147, 24012426, 18215318, 9873016, 17544402, 23708608, 12718535, 20072699, 23123194
Leads to: step 2

Step 2: ATP hydrolysis by HSP70
HSP40:HSP70:ATP:nascent protein => HSP40:HSP70:ADP:nascent protein + Pi
Location: cytosol
Enzyme or catalyst: HSP40:HSP70:ATP:nascent protein, ATP hydrolysis activity (active unit: HSP70 proteins) (EC 3.6.1.3)
Activated by: HSP40s
Where:
  HSP40:HSP70:ADP:nascent protein = complex of nascent polypeptide with signal sequence, HSP70 proteins, HSP40s, ADP
PMID: 8151709, 24012426, 18550409, 17904512, 18215318, 9873016, 23708608, 12718534, 8626673, 10194333, 12356325, 10318904, 20072699, 23123194, 17434124, 9585559, 16307916, 25058147, 16455491, 19439666, 10876246, 12718535, 10742174
Leads to: step 3

Step 3: STIP1(HOP) binds HSP90 and HSP70:HSP40:nascent protein
STIP1 (DDB_G0292530) + HSP40:HSP70:ADP:nascent protein + HSP90 dimer => HSP90:STIP1:HSP70:nascent protein + HSP40s
Location: cytosol
Where:
  HSP90 dimer = any of HSP90, HSP90-beta dimer
  HSP90 = complex of 2 HSP90AA1 (hspD)
  HSP90-beta dimer = complex of 2 HSP90AB1 (hspD)
  HSP90:STIP1:HSP70:nascent protein = complex of STIP1 (DDB_G0292530), HSP90 dimer, HSP70:ADP:nascent protein
  HSP70:ADP:nascent protein = complex of nascent polypeptide with signal sequence, HSP70:ADP
  HSP70:ADP = complex of HSP70 proteins, ADP
PMID: 10786835, 25407331, 22011577, 14627198, 21700222, 19866486, 16452615, 12161444, 22227520
Leads to: step 4

Step 4: ATP binding to HSP90 triggers conformation change
HSP90:STIP1:HSP70:nascent protein + ATP => HSP90:ATP:STIP1:HSP70:nascent protein
Location: cytosol
Where:
  HSP90:ATP:STIP1:HSP70:nascent protein = complex of HSP90 dimer:ATP:nascent protein, STIP1 (DDB_G0292530), HSP70:ADP
  HSP90 dimer:ATP:nascent protein = complex of nascent polypeptide with signal sequence, HSP90 dimer, ATP
PMID: 22318716, 21183720, 9108479, 21840346, 9230303, 10944121, 21700222, 23806880, 9817749, 11050175, 12667448, 25407331, 9295332, 18511558, 16625188, 21414251, 16756493, 15039704

Participating genes (9): DDB_G0285709, DDB_G0292530, DDB_G0293674, DDB_G0293678, ddj1, dnaja1, hspB, hspD, hspE-1

These steps make up the pathway: HSP90 chaperone cycle for SHRs
Reactome R-DDI-3371497; GO: cellular response to steroid hormone stimulus (GO:0071383)

Part of: Cellular responses to stress

PMID: 17446698, 21170051, 17464358, 20006655, 22955504, 20837101, 7495692, 18406276, 23806880, 1612132, 10935541, 11809754, 9950689, 16388893, 10918302, 10770489, 10076994, 12161444